PlantSEED subsystem: Thiamin biosynthesis

Organism: Arabidopsis thaliana. PlantSEED functional roles with their genes and reactions.

Hydroxymethylpyrimidine kinase (EC 2.7.1.49) [plastid]
  genes: TH1 (AT1G22940)
  ATP + Toxopyrimidine <=> ADP + H+ + 4-Amino-5-phosphomethyl-2-methylpyrimidine
  localisation of AT1G22940: SUBA: MS data plastid; PPDB: mito: analysis translational start codons. Plastid: proteomes and analysis translational start codons.
  localisation of AT1G22940: SUBA: MS data plastid; PPDB: mito: analysis translational start codons. Plastid: proteomes and analysis translational start codons.
Hydroxyethylthiazole kinase (EC 2.7.1.50) [cytosol]
  genes: AT3G24030
  ATP + 4-Methyl-5--2-hydroxyethyl-thiazole <=> ADP + H+ + 4-Methyl-5--2-phosphoethyl-thiazole
  localisation of AT3G24030: SUBAcon: peroxisome; PPDB: targetP predicted cytosolic. Predotar and Wolfsport cytosolic. This is a branch enzyme and if added, we would need to add a hydroxyethylthiazole phosphate transporter.
Thiamin-phosphate pyrophosphorylase (EC 2.5.1.3) [plastid]
  genes: TH1 (AT1G22940)
  H+ + 4-Methyl-5--2-phosphoethyl-thiazole + 4-Amino-2-methyl-5-diphosphomethylpyrimidine <=> PPi + Thiamine phosphate
  ADP + 4-Amino-2-methyl-5-diphosphomethylpyrimidine => ATP + 4-Amino-5-phosphomethyl-2-methylpyrimidine
  localisation of AT1G22940: SUBA: MS data plastid; PPDB: mito: analysis translational start codons. Plastid: proteomes and analysis translational start codons.
  localisation of AT1G22940: SUBA: MS data plastid; PPDB: mito: analysis translational start codons. Plastid: proteomes and analysis translational start codons.
Thiamine-monophosphate phosphatase (EC 3.1.3.-) [cytosol, plastid]
  genes: none assigned
  H2O + Thiamine phosphate => Phosphate + Thiamin
Thiamin pyrophosphokinase (EC 2.7.6.2) [cytosol]
  genes: TPK2 (AT2G44750), TPK1 (AT1G02880)
  ATP + Thiamin <=> AMP + TPP
  localisation of AT1G02880: SUBAcon: cytosol ; PPDB: targetP cytosolic
  localisation of AT2G44750: SUBAcon: plasma membrane; PPDB: targetP secreted.TMHMM clasifies it out of membrane.Wolfpsort and Predotar predict cytosolic.
Thiamine-triphosphatase (ThTP) synthase (EC 2.7.4.15) [cytosol]
  genes: none assigned
  ATP + TPP <=> ADP + Thiamin triphosphate
Thiamine-triphosphatase (EC 3.6.1.28) [cytosol]
  genes: none assigned
  H2O + Thiamin triphosphate => Phosphate + TPP + H+
Hydroxymethylpyrimidine phosphate kinase ThiD (EC 2.7.4.7) [plastid]
  genes: TH1 (AT1G22940)
  ADP + 4-Amino-2-methyl-5-diphosphomethylpyrimidine => ATP + 4-Amino-5-phosphomethyl-2-methylpyrimidine
  localisation of AT1G22940: SUBA: MS data plastid; PPDB: mito: analysis translational start codons. Plastid: proteomes and analysis translational start codons.
  localisation of AT1G22940: SUBA: MS data plastid; PPDB: mito: analysis translational start codons. Plastid: proteomes and analysis translational start codons.
Hydroxymethylpyrimidine phosphate synthase ThiC (EC 4.1.99.17) [plastid]
  genes: THIC (AT2G29630)
  S-Adenosyl-L-methionine + AIR => Formate + L-Methionine + 2 H+ + CO + 4-Amino-5-phosphomethyl-2-methylpyrimidine + 5'-Deoxyadenosine
  localisation of AT2G29630: SUBA: MS plastid; PPDB stroma, in house experiments
5-deoxyadenosine phosphorylase (EC 2.4.2.-) [cytosol]
  genes: none assigned
  Phosphate + 5'-Deoxyadenosine <=> Adenine + 5-Deoxyribose-1-phosphate
5-deoxyribose-1-phosphate isomerase (EC 5.3.1.-) [cytosol]
  genes: none assigned
  2 H+ + 5-Deoxyribose-1-phosphate <=> 5-deoxy-D-ribulose 1-phosphate
5-deoxy-ribulose-1-phosphate aldolase (EC 4.1.2.-) [cytosol]
  genes: none assigned
  5-deoxy-D-ribulose 1-phosphate <=> 2 H+ + Acetaldehyde + Glycerone-phosphate
Thiazole biosynthetic enzyme Thi4 [plastid]
  genes: THI1 (AT5G54770)
  H2O + 2-carboxylate-4-methyl-5-beta-(ethyl adenosine 5-diphosphate) thiazole => CO2 + AMP + H+ + 4-Methyl-5--2-phosphoethyl-thiazole
  NAD + Glycine + L-Cysteine => 3 H2O + L-Alanine + Nicotinamide + 2-carboxylate-4-methyl-5-beta-(ethyl adenosine 5-diphosphate) thiazole
  localisation of AT5G54770: SUBA: GFP: mito and plastid; MS plastid; PPDB: plastid inhouse experiments; mito: immunogold labeling 
  localisation of AT5G54770: SUBA: GFP: mito and plastid; MS plastid; PPDB: plastid inhouse experiments; mito: immunogold labeling 

Class: Cofactors

MetaCyc pathways covered: 4-amino-2-methyl-5-diphosphomethylpyrimidine biosynthesis; thiamine diphosphate biosynthesis IV (eukaryotes); thiazole biosynthesis III (eukaryotes); hydroxymethylpyrimidine salvage